# Propanoate metabolism - Rossellomorea aquimaris
KEGG pathway raz00640
Organism: Rossellomorea aquimaris (Prokaryotes > Bacteria > Bacilli > Rossellomorea)
The steps and any description are KEGG's general ones. This genome's genes are matched to them by orthology.
Class: Metabolism > Carbohydrate metabolism

[Propanoyl-CoA metabolism, propanoyl-CoA => succinyl-CoA (module M00741, partly present)]
1. Propanoyl-CoA => (S)-Methylmalonyl-CoA. ATP + Propanoyl-CoA + HCO3- <=> ADP + Orthophosphate + (S)-Methylmalonyl-CoA (R01859, EC 6.4.1.3). Catalysed by propionyl-CoA carboxylase beta subunit: U9J35_14795.
2. (S)-Methylmalonyl-CoA <=> (R)-Methylmalonyl-CoA. (R)-Methylmalonyl-CoA <=> (S)-Methylmalonyl-CoA (R02765, EC 5.1.99.1). Catalysed by methylmalonyl-CoA/ethylmalonyl-CoA epimerase: mce (U9J35_05215), mce (U9J35_14800).
3. (R)-Methylmalonyl-CoA <=> Succinyl-CoA (R00833, EC 5.4.99.2). Catalysed by methylmalonyl-CoA mutase: scpA (U9J35_14845), U9J35_14850.

[Further reactions]
- Propanoyl-CoA <=> Propenoyl-CoA. Electron-transferring flavoprotein + Propanoyl-CoA <=> Reduced electron-transferring flavoprotein + Propenoyl-CoA (R04432, EC 1.3.8.1). Catalysed by butyryl-CoA dehydrogenase: U9J35_21825.
- Propenoyl-CoA <=> 3-Hydroxypropionyl-CoA. 3-Hydroxypropionyl-CoA <=> Propenoyl-CoA + H2O (R03045, EC 4.2.1.17). Catalysed by enoyl-CoA hydratase: U9J35_02265.
- 3-Oxopropanoate => Acetyl-CoA. 3-Oxopropanoate + CoA + NAD+ <=> Acetyl-CoA + CO2 + NADH + H+ (R00705, EC 1.2.1.18, 1.2.1.27). Catalysed by malonate-semialdehyde dehydrogenase (acetylating) / methylmalonate-semialdehyde dehydrogenase: U9J35_10460.
- 3-Oxopropanoate => Acetyl-CoA. 3-Oxopropanoate + CoA + NADP+ <=> Acetyl-CoA + CO2 + NADPH + H+ (R00706, EC 1.2.1.18). Catalysed by malonate-semialdehyde dehydrogenase (acetylating) / methylmalonate-semialdehyde dehydrogenase: U9J35_10460.
- Oxaloacetate + Propanoyl-CoA <=> 2-Methylcitrate. 2-Methylcitrate + CoA <=> Propanoyl-CoA + Oxaloacetate + H2O (R00931, EC 2.3.3.5). Catalysed by 2-methylcitrate synthase: citZ (U9J35_16690).
- (Z)-But-2-ene-1,2,3-tricarboxylate <=> (2S,3R)-3-Hydroxybutane-1,2,3-tricarboxylate. (2S,3R)-3-Hydroxybutane-1,2,3-tricarboxylate <=> (Z)-But-2-ene-1,2,3-tricarboxylate + H2O (R04425, EC 4.2.1.99). Catalysed by aconitate hydratase A / 2-methylisocitrate dehydratase: acnA (U9J35_12105).
- (2S,3R)-3-Hydroxybutane-1,2,3-tricarboxylate <=> Succinate. (2S,3R)-3-Hydroxybutane-1,2,3-tricarboxylate <=> Pyruvate + Succinate (R00409, EC 4.1.3.30). Catalysed by isocitrate/methylisocitrate lyase: aceA (U9J35_01845).
- Propanoyl-CoA <=> Propionyladenylate. Propionyladenylate + CoA <=> AMP + Propanoyl-CoA (R00926, EC 6.2.1.1). Catalysed by acetyl-CoA synthetase: U9J35_17710, acsA (U9J35_17785).
- Propionyladenylate <=> Propanoate. ATP + Propanoate <=> Diphosphate + Propionyladenylate (R01354, EC 6.2.1.1). Catalysed by acetyl-CoA synthetase: U9J35_17710, acsA.
- Propanoyl phosphate <=> Propanoyl-CoA. Propanoyl-CoA + Orthophosphate <=> Propanoyl phosphate + CoA (R00921, EC 2.3.1.8). Catalysed by phosphate acetyltransferase: pta (U9J35_21940).
- Thiamin diphosphate + 2-Oxobutanoate => 2-(alpha-Hydroxypropyl)thiamine diphosphate. 2-Oxobutanoate + Thiamin diphosphate <=> 2-(alpha-Hydroxypropyl)thiamine diphosphate + CO2 (R10996, EC 1.2.4.4). Catalysed by 2-oxoisovalerate dehydrogenase E1 component subunit alpha: U9J35_14870; 2-oxoisovalerate dehydrogenase E1 component subunit beta: U9J35_02345, U9J35_14865.
- 2-(alpha-Hydroxypropyl)thiamine diphosphate + Enzyme N6-(lipoyl)lysine <=> Enzyme N6-(S-propyldihydrolipoyl)lysine + Thiamin diphosphate (R10997, EC 1.2.4.4). Catalysed by 2-oxoisovalerate dehydrogenase E1 component subunit alpha: U9J35_14870; 2-oxoisovalerate dehydrogenase E1 component subunit beta: U9J35_02345, U9J35_14865.
- Enzyme N6-(S-propyldihydrolipoyl)lysine => Enzyme N6-(dihydrolipoyl)lysine + Propanoyl-CoA. Propanoyl-CoA + Enzyme N6-(dihydrolipoyl)lysine <=> CoA + Enzyme N6-(S-propyldihydrolipoyl)lysine (R10998, EC 2.3.1.168). Catalysed by 2-oxoisovalerate dehydrogenase E2 component (dihydrolipoyl transacylase): U9J35_14860.
- Enzyme N6-(dihydrolipoyl)lysine => Enzyme N6-(lipoyl)lysine. Enzyme N6-(dihydrolipoyl)lysine + NAD+ <=> Enzyme N6-(lipoyl)lysine + NADH + H+ (R07618, EC 1.8.1.4). Catalysed by dihydrolipoyl dehydrogenase: lpdA (U9J35_02355), lpdA (U9J35_09065), lpdA (U9J35_14875).
- Propanoate <=> Propanoyl phosphate. ATP + Propanoate <=> ADP + Propanoyl phosphate (R01353, EC 2.7.2.1). Catalysed by acetate kinase: U9J35_17660.
- beta-Alanine <=> 3-Oxopropanoate. beta-Alanine + 2-Oxoglutarate <=> 3-Oxopropanoate + L-Glutamate (R00908, EC 2.6.1.19). Catalysed by 4-aminobutyrate aminotransferase: U9J35_02520.
- Acetyl-CoA => Malonyl-CoA. ATP + Acetyl-CoA + HCO3- <=> ADP + Orthophosphate + Malonyl-CoA (R00742, EC 6.4.1.2). Catalysed by acetyl-CoA carboxylase, biotin carboxylase subunit: U9J35_09355, accC (U9J35_14980); acetyl-CoA carboxylase carboxyl transferase subunit alpha: accA (U9J35_16720); acetyl-CoA carboxylase carboxyl transferase subunit beta: accD (U9J35_16725); acetyl-CoA carboxylase biotin carboxyl carrier protein: U9J35_09360, accB (U9J35_14985).
- (S)-Methylmalonate semialdehyde => Propanoyl-CoA. (S)-Methylmalonate semialdehyde + CoA + NAD+ <=> Propanoyl-CoA + CO2 + NADH + H+ (R00935, EC 1.2.1.27). Catalysed by malonate-semialdehyde dehydrogenase (acetylating) / methylmalonate-semialdehyde dehydrogenase: U9J35_10460.
- Succinate <=> Succinyl-CoA. ATP + Succinate + CoA <=> ADP + Orthophosphate + Succinyl-CoA (R00405, EC 6.2.1.5). Catalysed by succinyl-CoA synthetase alpha subunit: sucD (U9J35_09810); succinyl-CoA synthetase beta subunit: sucC (U9J35_09805).
- 2-Hydroxybutanoic acid <=> 2-Oxobutanoate. 2-Hydroxybutanoic acid + NAD+ <=> 2-Oxobutanoate + NADH + H+ (R01000, EC 1.1.1.27). Catalysed by L-lactate dehydrogenase: U9J35_07075.
- Glycerone phosphate => Methylglyoxal. Glycerone phosphate <=> Methylglyoxal + Orthophosphate (R01016, EC 4.2.3.3). Catalysed by methylglyoxal synthase: mgsA (U9J35_14110).
- (S)-Lactaldehyde <=> Methylglyoxal. (S)-Lactaldehyde + NADP+ <=> Methylglyoxal + NADPH + H+ (R02260, EC 1.1.1.283). Catalysed by methylglyoxal/glyoxal reductase: U9J35_05765, U9J35_07155.
